EMBL GEMs Thermosulfurimonas dismutans S95: Valine, leucine, and isoleucine metabolism
Organism: Thermosulfurimonas dismutans S95
14 reactions and 11 genes.
The model file names no subsystems; reactions are grouped by the subsystem or pathway that their identifiers have in BiGG, VMH, KEGG or MetaCyc, so a group may be only a fragment of its pathway.

- 2-Oxobutanoate + H+ + Pyruvate => (S)-2-Aceto-2-hydroxybutanoate + CO2 in the cytosol. 2-aceto-2-hydroxybutanoate synthase (EC 2.2.1.6), encoded by (WP_068670321.1 and WP_068671349.1) or (WP_068671305.1 and WP_068671349.1).
- (S)-2-Aceto-2-hydroxybutanoate + H+ + NADPH <=> (R)-2,3-Dihydroxy-3-methylpentanoate + NADP+ in the cytosol. Ketol-acid reductoisomerase (2-Acetolactate) (EC 1.1.1.86), encoded by WP_068668407.1.
- (R)-2,3-Dihydroxy-3-methylpentanoate => (S)-3-Methyl-2-oxopentanoate + H2O in the cytosol. Dihydroxy-acid dehydratase (2,3-dihydroxy-3-methylpentanoate) (EC 4.2.1.9), encoded by WP_068671164.1.
- 2-Oxoglutarate + L-Isoleucine <=> (S)-3-Methyl-2-oxopentanoate + L-Glutamate in the cytosol. Isoleucine transaminase (EC 2.6.1.42), encoded by WP_068668522.1.
- 2-Oxoglutarate + L-Leucine <=> 4-Methyl-2-oxopentanoate + L-Glutamate in the cytosol. Leucine transaminase (EC 2.6.1.67), encoded by WP_068668522.1.
- 2-Oxoglutarate + L-Valine <=> 3-Methyl-2-oxobutanoate + L-Glutamate in the cytosol. Valine transaminase (EC 2.6.1.6), encoded by WP_068668522.1.
- 3-Methyl-2-oxobutanoate + Acetyl-CoA + H2O => 3-Carboxy-3-hydroxy-4-methylpentanoate + CoA + H+ in the cytosol. 2-isopropylmalate synthase (EC 2.3.3.13), encoded by WP_068668409.1 or WP_068669803.1.
- 2-Isopropylmaleate + H2O <=> 3-Carboxy-3-hydroxy-4-methylpentanoate in the cytosol. 2-isopropylmalate hydratase (EC 4.2.1.33), encoded by WP_068668213.1 and WP_084270871.1.
- H+ + 2 Pyruvate => (S)-2-Acetolactate + CO2 in the cytosol. Acetolactate synthase (EC 2.2.1.6), encoded by (WP_068670321.1 and WP_068671349.1) or (WP_068671305.1 and WP_068671349.1).
- (R)-2,3-Dihydroxy-3-methylbutanoate + NADP+ <=> (S)-2-Acetolactate + H+ + NADPH in the cytosol. Ketol-acid reductoisomerase (2,3-dihydroxy-3-methylbutanoate) (EC 1.1.1.86), encoded by WP_068668407.1.
- (R)-2,3-Dihydroxy-3-methylbutanoate => 3-Methyl-2-oxobutanoate + H2O in the cytosol. Dihydroxy-acid dehydratase (2,3-dihydroxy-3-methylbutanoate) (EC 4.2.1.9), encoded by WP_068671164.1.
- 3-Carboxy-2-hydroxy-4-methylpentanoate + NAD+ => 3-Carboxy-4-methyl-2-oxopentanoate + H+ + NADH in the cytosol. 3-isopropylmalate dehydrogenase (EC 1.1.1.85), encoded by WP_068671309.1.
- 3-Carboxy-4-methyl-2-oxopentanoate + H+ => 4-Methyl-2-oxopentanoate + CO2 in the cytosol. 2-Oxo-4-methyl-3-carboxypentanoate decarboxylation (EC 1.1.1.85), spontaneous (no gene).
- 3-Carboxy-2-hydroxy-4-methylpentanoate <=> 2-Isopropylmaleate + H2O in the cytosol. 3-isopropylmalate dehydratase (EC 4.2.1.33), encoded by WP_068668213.1 and WP_084270871.1.